Organism: Boechera stricta
Source: BstrictaCyc enzyme list, placed on PMN pathways by enzyme name (computationally predicted pathway/genome database)

Steps:
1. L-quinate + (E)-4-coumaroyl-CoA => trans-5-O-(4-coumaroyl)-D-quinate + coenzyme A (EC 2.3.1.133)
   enzyme: hydroxycinnamoyl-CoA quinate hydroxycinnamoyltransferase, encoded by Bostr.26833s0469
2. H+ + trans-5-O-(4-coumaroyl)-D-quinate + dioxygen + NADPH => chlorogenate + H2O + NADP+ (EC 1.14.13.36)
   enzyme: trans-5-O-(4-coumaroyl)-D-quinate,NADPH:oxygen oxidoreductase (3-hydroxylating), encoded by Bostr.9345s0043, Bostr.13175s0106
3. shikimate + (E)-4-coumaroyl-CoA => 4-coumaroylshikimate + coenzyme A (EC 2.3.1.133)
   enzyme: shikimate O-hydroxycinnamoyltransferase, encoded by Bostr.10199s0041, Bostr.7867s0769, Bostr.9638s0127, Bostr.6251s0089, Bostr.9637s0001, Bostr.0568s0138, Bostr.29827s0006, Bostr.23794s0067, Bostr.6864s0215, Bostr.6864s0217, Bostr.6864s0219, Bostr.13129s0181, Bostr.6758s0084
4. 4-coumaroylshikimate + NADPH + dioxygen + H+ => 5-O-caffeoylshikimate + NADP+ + H2O (EC 1.14.13.36)
   enzyme: p-coumaroyl ester 3'-hydroxylase, encoded by Bostr.9345s0043, Bostr.13175s0106

Genes (16): Bostr.26833s0469, Bostr.9345s0043, Bostr.13175s0106, Bostr.10199s0041, Bostr.7867s0769, Bostr.9638s0127, Bostr.6251s0089, Bostr.9637s0001, Bostr.0568s0138, Bostr.29827s0006, Bostr.23794s0067, Bostr.6864s0215, Bostr.6864s0217, Bostr.6864s0219, Bostr.13129s0181, Bostr.6758s0084

Pathway name: chlorogenic acid biosynthesis II

Identifier: PWY-6040
Pathway class: Cinnamate Biosynthesis
Evidence in the reference record: computational

Summary (from the reference record of this pathway):
Chlorogenic acid 5-O-caffeoyl-D-quinic acid of the most widespread hydroxycinnamic acid derivatives in the plant kingdom. Their physiological roles include defense, disease resistance and role in growth regulation [PMID 2821918]. The reaction is strictly dependent on molecular oxygen and on NADPH as reducing cofactor. only one enzyme species which is responsible for the hydroxylation of the 5-O-(4-coumaric) esters of both D-quinate and shikimate. The activity of this enzyme is greatly increased by in vivo irradiation of the cells with blue/uv light. Biosynthesis of the predominant caffeic acid conjugates in carrot Daucus carota cells occurs via the corresponding 4-coumaric acid esters. Thus, in this system, 5-O-(4-coumaroyl)-D-quinate can be seen as the final intermediate in the chlorogenic acid pathway.
